A KEGG organism pathway
Organism: Billgrantia antri (Prokaryotes > Bacteria > other Gammaproteobacteria > Billgrantia)
The steps and any description are KEGG's general ones. This genome's genes are matched to them by orthology.

## Reaction sequence 1
(1) GTP => 2,5-Diamino-6-(5-phospho-D-ribosylamino)pyrimidin-4(3H)-one. GTP + 4 H2O <=> Formate + 2,5-Diamino-6-(5-phospho-D-ribosylamino)pyrimidin-4(3H)-one + 2 Orthophosphate (R00425, EC 3.5.4.25). Catalysed by GTP cyclohydrolase II: ribA (HNO53_00585); 3,4-dihydroxy 2-butanone 4-phosphate synthase / GTP cyclohydrolase II: ribB (HNO53_15800).
(2) 2,5-Diamino-6-(5-phospho-D-ribosylamino)pyrimidin-4(3H)-one => 5-Amino-6-(5'-phosphoribosylamino)uracil. 2,5-Diamino-6-(5-phospho-D-ribosylamino)pyrimidin-4(3H)-one + H2O <=> 5-Amino-6-(5'-phosphoribosylamino)uracil + Ammonia (R03459, EC 3.5.4.26). Catalysed by diaminohydroxyphosphoribosylaminopyrimidine deaminase / 5-amino-6-(5-phosphoribosylamino)uracil reductase: ribD (HNO53_15805).
(3) 5-Amino-6-(5'-phosphoribosylamino)uracil => 5-Amino-6-(5'-phospho-D-ribitylamino)uracil. 5-Amino-6-(5'-phospho-D-ribitylamino)uracil + NADP+ <=> 5-Amino-6-(5'-phosphoribosylamino)uracil + NADPH + H+ (R03458, EC 1.1.1.193). Catalysed by diaminohydroxyphosphoribosylaminopyrimidine deaminase / 5-amino-6-(5-phosphoribosylamino)uracil reductase: ribD.
(4) 5-Amino-6-(5'-phospho-D-ribitylamino)uracil => 5-Amino-6-(1-D-ribitylamino)uracil. 5-Amino-6-(5'-phospho-D-ribitylamino)uracil + H2O <=> 5-Amino-6-(1-D-ribitylamino)uracil + Orthophosphate (R07280, EC 3.1.3.104). Catalysed by FMN hydrolase / 5-amino-6-(5-phospho-D-ribitylamino)uracil phosphatase: HNO53_20230.
(5) New starting compound: D-Ribulose 5-phosphate => L-3,4-Dihydroxybutan-2-one 4-phosphate. D-Ribulose 5-phosphate <=> L-3,4-Dihydroxybutan-2-one 4-phosphate + Formate (R07281, EC 4.1.99.12). Catalysed by 3,4-dihydroxy 2-butanone 4-phosphate synthase / GTP cyclohydrolase II: ribB.
(6) 5-Amino-6-(1-D-ribitylamino)uracil + L-3,4-Dihydroxybutan-2-one 4-phosphate => 6,7-Dimethyl-8-(D-ribityl)lumazine. 5-Amino-6-(1-D-ribitylamino)uracil + L-3,4-Dihydroxybutan-2-one 4-phosphate <=> 6,7-Dimethyl-8-(D-ribityl)lumazine + 2 H2O + Orthophosphate (R04457, EC 2.5.1.78). Catalysed by 6,7-dimethyl-8-ribityllumazine synthase: ribE (HNO53_15795), HNO53_17745.
(7) 6,7-Dimethyl-8-(D-ribityl)lumazine => Riboflavin. 2 6,7-Dimethyl-8-(D-ribityl)lumazine <=> Riboflavin + 5-Amino-6-(1-D-ribitylamino)uracil (R00066, EC 2.5.1.9). Catalysed by riboflavin synthase: HNO53_11455.
(8) Riboflavin => FMN. ATP + Riboflavin <=> ADP + FMN (R00549, EC 2.7.1.26). Catalysed by riboflavin kinase / FMN adenylyltransferase: ribF (HNO53_18380).
(9) FMN => FAD. ATP + FMN <=> Diphosphate + FAD (R00161, EC 2.7.7.2). Catalysed by riboflavin kinase / FMN adenylyltransferase: ribF.

## Further reactions
FMN => Riboflavin. FMN + H2O <=> Riboflavin + Orthophosphate (R00548, EC 3.1.3.102). Catalysed by FMN hydrolase / 5-amino-6-(5-phospho-D-ribitylamino)uracil phosphatase: HNO53_20230.
Riboflavin => FMN. CTP + Riboflavin <=> CDP + FMN (R08574, EC 2.7.1.161). Catalysed by riboflavin kinase, archaea type: HNO53_13320.
Reduced FMN => Dimethylbenzimidazole. Reduced FMN + Oxygen <=> Dimethylbenzimidazole + D-Erythrose 4-phosphate + H2O (R09083, EC 1.13.11.79). Catalysed by 5,6-dimethylbenzimidazole synthase: bluB (HNO53_14265).
Dimethylallyl phosphate + Reduced FMN => Prenylated FMNH2. Dimethylallyl phosphate + Reduced FMN <=> Prenylated FMNH2 + Orthophosphate (R11225, EC 2.5.1.129). Catalysed by flavin prenyltransferase: HNO53_13525.
Dimethylallyl diphosphate => Dimethylallyl phosphate. Dimethylallyl diphosphate + H2O <=> Dimethylallyl phosphate + Orthophosphate (R12896, EC 3.6.1.-). Catalysed by ADP-ribose diphosphatase: HNO53_15485.

Name of this pathway: Riboflavin metabolism - Billgrantia antri
KEGG pathway hsv00740
Class: Metabolism > Metabolism of cofactors and vitamins

## Modules complete in this genome
Riboflavin biosynthesis, plants and bacteria, GTP => riboflavin/FMN/FAD (M00125)
